Organism: Proteus mirabilis HI4320. Proteins placed by automatic annotation (unreviewed entries).

Sub-pathway: thiamine phosphate from thiamine
Step 1 of 1: thiamine kinase (EC 2.7.1.89). Genes: thiK (PMI0872, B4EVE6)
  thiamine + ATP = thiamine phosphate + ADP + H(+) [RHEA:12012]

Sub-pathway: thiamine diphosphate from thiamine phosphate
Step 1 of 1: thiamine-phosphate kinase (EC 2.7.4.16). Genes: thiL (PMI0084, B4EU21)
  thiamine phosphate + ATP = thiamine diphosphate + ADP [RHEA:15913]

Not placed at a step:
Member: phosphomethylpyrimidine synthase (EC 4.1.99.17). Genes: thiC (PMI2777, B4EYU1)
  5-amino-1-(5-phospho-beta-D-ribosyl)imidazole + S-adenosyl-L-methionine = 4-amino-2-methyl-5-(phosphooxymethyl)pyrimidine + CO + 5'-deoxyadenosine + formate + L-methionine + 3 H(+) [RHEA:24840]
Other members. Genes: thiD (PMI1593, B4EYA7)

Pathway: thiamine diphosphate biosynthesis (cofactor biosynthesis) in Proteus mirabilis HI4320.
